Protoporphyrin-IX biosynthesis in Gopherus agassizii

Class: Porphyrin-containing compound metabolism. Proteins placed by automatic annotation (unreviewed entries).

Sub-pathway: 5-aminolevulinate from glycine
Step 1 of 1: 5-aminolevulinate synthase (EC 2.3.1.37). Genes: ENSGAGG00000011529.1 (A0A452HK45), ENSGAGG00000014643.1 (A0A452HXL6)
  succinyl-CoA + glycine + H(+) = 5-aminolevulinate + CO2 + CoA [RHEA:12921]

Sub-pathway: coproporphyrinogen-III from 5-aminolevulinate
Step 2 of 4: hydroxymethylbilane synthase (EC 2.5.1.61). Genes: ENSGAGG00000001001.1 (A0A452GI77)
  4 porphobilinogen + H2O = hydroxymethylbilane + 4 NH4(+) [RHEA:13185]
Step 3 of 4: uroporphyrinogen-III synthase (EC 4.2.1.75). Genes: ENSGAGG00000017620.1 (A0A452I8V0)
  hydroxymethylbilane = uroporphyrinogen III + H2O [RHEA:18965]
Step 4 of 4: uroporphyrinogen decarboxylase (EC 4.1.1.37). Genes: ENSGAGG00000020602.1 (A0A452IKM8)
  uroporphyrinogen III + 4 H(+) = coproporphyrinogen III + 4 CO2 [RHEA:19865]
  uroporphyrinogen I + 4 H(+) = coproporphyrinogen I + 4 CO2 [RHEA:31239]

Sub-pathway: protoporphyrinogen-IX from coproporphyrinogen-III (O2 route)
Step 1 of 1: coproporphyrinogen oxidase (EC 1.3.3.3). Genes: ENSGAGG00000001119.1 (A0A452GIB4)
  coproporphyrinogen III + O2 + 2 H(+) = protoporphyrinogen IX + 2 CO2 + 2 H2O [RHEA:18257]

Sub-pathway: protoporphyrin-IX from protoporphyrinogen-IX
Step 1 of 1: protoporphyrinogen oxidase (EC 1.3.3.4). Genes: ENSGAGG00000000960.1 (A0A452GHY5)
  protoporphyrinogen IX + 3 O2 = protoporphyrin IX + 3 H2O2 [RHEA:25576]
